Urea degradation in Streptomyces spinoverrucosus

Class: Nitrogen metabolism. Proteins placed by automatic annotation (unreviewed entries).

Sub-pathway: CO(2) and NH(3) from urea (urease route)
Step 1 of 1: urease (EC 3.5.1.5). Genes: ureA (SSP24_32670, A0A4Y3VES9), ureC1 (SSP24_32650, A0A4Y3VIH5), ureB (SSP24_32660, A0A4Y3VIU2), ureC2 (SSP24_45750, A0A4Y3VM89), ureAB (SSP24_45740, A0A4Y3VMU0)
  urea + 2 H2O + H(+) = hydrogencarbonate + 2 NH4(+) [RHEA:20557]
